L-leucine biosynthesis in Cellulosimicrobium funkei

Class: Amino-acid biosynthesis. Proteins placed by automatic annotation (unreviewed entries).

Sub-pathway: L-leucine from 3-methyl-2-oxobutanoate
Step 1 of 4: 2-isopropylmalate synthase (EC 2.3.3.13). Genes: leuA (SAMN05518682_2851, A0A1N6TPP6), leuA (SAMN05518682_3756, A0A1N6VVA8)
  3-methyl-2-oxobutanoate + acetyl-CoA + H2O = (2S)-2-isopropylmalate + CoA + H(+) [RHEA:21524]
Step 2 of 4: 3-isopropylmalate dehydratase (EC 4.2.1.33). Genes: leuD (SAMN05518682_2983, A0A1N6TY79), leuC (SAMN05518682_2984, A0A1N6TYB2)
  (2R,3S)-3-isopropylmalate = (2S)-2-isopropylmalate [RHEA:32287]
Step 3 of 4: 3-isopropylmalate dehydrogenase (EC 1.1.1.85). Genes: leuB (SAMN05518682_3027, A0A1N6U0Y1)
  (2R,3S)-3-isopropylmalate + NAD(+) = 4-methyl-2-oxopentanoate + CO2 + NADH [RHEA:32271]
Step 4 of 4: branched-chain-amino-acid transaminase (EC 2.6.1.42). Genes: SAMN05518682_3026 (A0A1N6U185)
  L-valine + 2-oxoglutarate = 3-methyl-2-oxobutanoate + L-glutamate [RHEA:24813]
  L-leucine + 2-oxoglutarate = 4-methyl-2-oxopentanoate + L-glutamate [RHEA:18321]
  L-isoleucine + 2-oxoglutarate = (S)-3-methyl-2-oxopentanoate + L-glutamate [RHEA:24801]
